CTP biosynthesis via de novo pathway in Eragrostis curvula

Class: Pyrimidine metabolism. Proteins placed by automatic annotation (unreviewed entries).

Sub-pathway: CTP from UDP
Step 2 of 2: CTP synthase (glutamine hydrolyzing) (EC 6.3.4.2). Genes: EJB05_36402 (A0A5J9U9D1), EJB05_36461 (A0A5J9UAE9), EJB05_17632 (A0A5J9VHR5), EJB05_17844 (A0A5J9VK50), EJB05_01144 (A0A5J9WPG3)
  UTP + L-glutamine + ATP + H2O = CTP + L-glutamate + ADP + phosphate + 2 H(+) [RHEA:26426]

Not placed at a step:
Other members. Genes: EJB05_18947 (A0A5J9VNB1)
